Heme O biosynthesis in Bacillus safensis

Class: Porphyrin-containing compound metabolism. Proteins placed by automatic annotation (unreviewed entries).

Sub-pathway: heme O from protoheme
Step 1 of 1: heme o synthase (EC 2.5.1.141). Genes: ctaB2_1 (FX981_00078, A0A5C0WD00), ctaB2_2 (FX981_02950, A0A5C0WJ58)
  heme b + (2E,6E)-farnesyl diphosphate + H2O = Fe(II)-heme o + diphosphate [RHEA:28070]
